Gut microbiome atlas model msp_1296c, a genome-scale metabolic model of unclassified Ruminococcaceae (metagenomic species pangenome msp_1296c): subsystems with one or two reactions
The model file names no subsystems; reactions are grouped by the subsystem or pathway that their identifiers have in BiGG, VMH, KEGG or MetaCyc, so a group may be only a fragment of its pathway.

1. Pyrophosphate phosphohydrolase, EC 3.6.1.1
   H2O + PPi -> 2 Phosphate + 2 H+  (cytosol)
Subsystem: (aminomethyl)phosphonate degradation

1. pyruvate:NAD+ 2-oxidoreductase (CoA-acetylating), EC 1.2.4.1, 1.8.1.4, 2.3.1.12, 1.2.1.51
   NAD + CoA + Pyruvate -> NADH + CO2 + Acetyl-CoA  (cytosol)
Subsystem: pyruvate fermentation to acetate and lactate I

1. L-threo-3-Methylaspartate carboxy-aminomethylmutase, EC 5.4.99.1
   L-threo-3-Methylaspartate <-> L-Glutamate  (cytosol)
2. Succinyl-CoA:citramalate CoA-transferase, EC 2.8.3.7
   Succinyl-CoA + Itaconate <-> Succinate + Itaconyl-CoA  (cytosol)
Subsystem: C5-Branched dibasic acid metabolism

1. Superoxide:superoxide oxidoreductase, EC 1.15.1.1
   2 O2- -> O2 + H2O2  (cytosol)
Subsystem: superoxide radicals degradation

1. L-Alanine racemase, EC 5.1.1.1
   L-Alanine <-> D-Alanine  (cytosol)
2. D-Alanine:poly(ribitol phosphate) ligase (AMP-forming), EC 6.1.1.13
   ATP + D-Alanine + (Ribitol phosphate)n <-> PPi + AMP + O-D-Alanyl-poly(ribitol phosphate)  (cytosol)
Subsystem: D-Alanine metabolism

1. GTP 7,8-8,9-dihydrolase, EC 3.5.4.16
   H2O + GTP -> Formate + H+ + 7,8-Dihydroneopterin 3'-triphosphate  (cytosol)
Subsystem: superpathway of chorismate metabolism

1. O-Acetyl-L-homoserine acetate-lyase (adding methanethiol), EC 2.5.1.49, 4.2.99.10
   MTTL + O-Acetyl-L-homoserine -> Acetate + L-Methionine + H+  (cytosol)
Subsystem: S-methyl-5-thio-alpha-D-ribose 1-phosphate degradation II

1. sn-Glycerol-3-phosphate:(acceptor) 2-oxidoreductase, EC 1.1.99.5
   FAD + Glycerol-3-phosphate <-> Glycerone-phosphate + FADH2  (cytosol)
2. cardiolipin synthase, EC 2.7.8.-
   2 Phosphatidylglycerol <-> Glycerol + Cardiolipin  (cytosol)
Subsystem: Glycerophospholipid metabolism

1. Phosphoenolpyruvate:glycerone phosphotransferase, EC 2.7.1.121
   Phosphoenolpyruvate + Glycerone -> Pyruvate + Glycerone-phosphate  (cytosol)
Subsystem: glycerol degradation V

1. D-Fructose 6-phosphate:D-glyceraldehyde-3-phosphate glycolaldehyde, EC 2.2.1.1
   D-fructose-6-phosphate + Glyceraldehyde3-phosphate <-> D-Xylulose5-phosphate + D-Erythrose4-phosphate  (cytosol)
2. Sedoheptulose 1,7-bisphosphate D-glyceraldehyde-3-phosphate-lyase, EC 4.1.2.13
   Sedoheptulose 1,7-bisphosphate <-> Glycerone-phosphate + D-Erythrose4-phosphate  (cytosol)
Subsystem: Carbon fixation in photosynthetic organisms

1. 4-hydroxybenzaldehyde:NAD+ oxidoreductase, EC 1.2.1.28, 1.2.1.64, 1.2.1.67
   H2O + NAD + p-Hydroxybenzaldehyde -> NADH + 2 H+ + 4-Hydroxybenzoate  (cytosol)
Subsystem: Toluene degradation

1. D-Arabinose-5-phosphate ketol-isomerase, EC 5.3.1.13
   D-Arabinose5-phosphate <-> D-Ribulose5-phosphate  (cytosol)
Subsystem: superpathway of (Kdo)2-lipid A biosynthesis

1. UDP galactose:undecaprenyl-phosphate galactose phosphotransferase, EC 2.7.8.6
   UDP-galactose + Undecaprenylphosphate <-> UMP + alpha-D-Galactosyl-diphosphoundecaprenol  (cytosol)
Subsystem: succinoglycan biosynthesis

1. 4-hydroxy-2-oxo-heptandioate succinate semialdehyde-lyase, EC 4.1.2.-
   4-Hydroxy-2-ketopimelate <-> Pyruvate + 4-Oxobutanoate  (cytosol)
2. 5-Oxopent-3-ene-1,2,5-tricarboxylate carboxy-lyase, EC 4.1.1.68
   H+ + 5-Carboxy-2-oxohept-3-enedioate -> CO2 + 2-Oxohept-3-enedioate  (cytosol)
Subsystem: 4-hydroxyphenylacetate degradation

1. D-Gluconate:NAD+ 5-oxidoreductase, EC 1.1.1.69
   NADH + H+ + 5-Dehydrogluconate -> NAD + GLCN  (cytosol)
2. D-Gluconate:NADP+ 5-oxidoreductase, EC 1.1.1.69
   NADPH + H+ + 5-Dehydrogluconate -> NADP + GLCN  (cytosol)
Subsystem: L-idonate degradation

1. ATP:Sedoheptulose 7-phosphate 1-phosphotransferase, EC 2.7.1.11
   ATP + Sedoheptulose7-phosphate -> ADP + Sedoheptulose 1,7-bisphosphate  (cytosol)
Subsystem: sedoheptulose bisphosphate bypass

1. L-Aspartate-4-semialdehyde hydro-lyase (adding pyruvate and, EC 4.2.1.52
   Pyruvate + L-Aspartate4-semialdehyde -> 2 H2O + H+ + Dihydrodipicolinate  (cytosol)
Subsystem: L-lysine biosynthesis I

1. amygdalin beta-glucosidase, EC 3.2.1.117
   H2O + (R)-Amygdalin -> D-Glucose + (R)-Prunasin  (cytosol)
2. (R)-Prunasin beta-D-glucohydrolase, EC 3.2.1.118
   H2O + (R)-Prunasin -> D-Glucose + Mandelonitrile  (cytosol)
Subsystem: Cyanoamino acid metabolism

1. 7,8-Diaminononanoate:carbon-dioxide cyclo-ligase, EC 6.3.3.3
   ATP + CO2 + 7-8-Diaminononanoate -> ADP + Phosphate + 3 H+ + Dethiobiotin  (cytosol)
Subsystem: Biotin metabolism

1. 2-Dehydro-3-deoxy-D-octonate-8-phosphate, EC 2.5.1.55, 4.1.2.16
   H2O + Phosphoenolpyruvate + D-Arabinose5-phosphate -> Phosphate + H+ + 3-Deoxy-D-manno-octulosonate8-phosphate  (cytosol)
2. 3-Deoxy-D-manno-octulosonate-8-phosphate 8-phosphohydrolase, EC 3.1.3.45
   H2O + 3-Deoxy-D-manno-octulosonate8-phosphate -> Phosphate + H+ + KDO  (cytosol)
Subsystem: Lipopolysaccharide biosynthesis

1. O3-Acetyl-L-serine acetate-lyase (adding hydrogen sulfide), EC 2.5.1.47
   O-Acetyl-L-serine + Selenide <-> Acetate + H+ + Selenocysteine  (cytosol)
Subsystem: superpathway of seleno-compound metabolism

1. dTDP-4-amino-4,6-dideoxy-D-galactose:2-oxoglutarate aminotransferase, EC 2.6.1.59, 2.6.1.33
   2-Oxoglutarate + dTDP-4-amino-4,6-dideoxy-D-galactose -> L-Glutamate + dTDP-4-oxo-6-deoxy-D-glucose  (cytosol)
2. UDP-N-acetylglucosamine:undecaprenylphosphate N-acetylglucosamine -1-phosphate transferase, EC 2.7.8.33
   UDP-N-acetylglucosamine + Undecaprenylphosphate <-> UMP + Undecaprenyl diphospho N-acetyl-glucosamine  (cytosol)
Subsystem: enterobacterial common antigen biosynthesis

1. 3-Ketolactose galactohydrolase, EC 3.2.1.23
   H2O + 3-Ketolactose -> beta-D-Glucose + 3-Keto-beta-D-galactose  (cytosol)
Subsystem: lactose degradation II

1. 6-Hydroxyhexanoate:NADP+ oxidoreductase, EC 1.1.1.2
   NADPH + H+ + 6-Oxohexanoate -> NADP + 6-Hydroxyhexanoate  (cytosol)
Subsystem: Caprolactam degradation

1. Chloroacetic acid halidohydrolase, EC 3.8.1.2, 3.8.1.3
   H2O + Chloroacetic acid <-> H+ + Cl- + Glycolate  (cytosol)
Subsystem: Chlorocyclohexane and chlorobenzene degradation

1. rxn03798, EC 2.8.3.1
   Acetate + Lactoyl-CoA <-> Acetyl-CoA + L-Lactate  (cytosol)
2. AMID5, EC 3.5.1.4
   H2O + Acrylamide -> NH3 + Acrylate  (cytosol)
Subsystem: Styrene degradation

1. (S)-3-Hydroxybutanoyl-CoA:NADP+ oxidoreductase, EC 1.1.1.157
   NADPH + H+ + Acetoacetyl-CoA -> NADP + 3-Hydroxybutanoyl-CoA  (cytosol)
Subsystem: acetyl-CoA fermentation to butanoate II

1. rxn03874, EC 4.2.1.17
   H2O + Crotonyl-CoA <-> 3-Hydroxybutanoyl-CoA  (cytosol)
Subsystem: unsaturated, even numbered fatty acid beta-oxidation

1. FMNH2:NAD+ oxidoreductase, EC 1.5.1.29
   NADH + FMN + H+ -> NAD + FMNH2  (cytosol)
2. FMNH2:NADP+ oxidoreductase, EC 1.5.1.29
   NADPH + FMN + H+ -> NADP + FMNH2  (cytosol)
Subsystem: Butirosin and neomycin biosynthesis

1. cis-2-Methyl-5-isopropylhexa-2,5-dienoyl-CoA hydro-lyase, EC 4.2.1.17
   H2O + cis-2-Methyl-5-isopropylhexa-2,5-dienoyl-CoA <-> 3-Hydroxy-2,6-dimethyl-5-methylene-heptanoyl-CoA  (cytosol)
2. trans-2-Methyl-5-isopropylhexa-2,5-dienoyl-CoA hydro-lyase, EC 4.2.1.17
   H2O + trans-2-Methyl-5-isopropylhexa-2,5-dienoyl-CoA <-> 3-Hydroxy-2,6-dimethyl-5-methylene-heptanoyl-CoA  (cytosol)
Subsystem: Limonene and pinene degradation

1. sedoheptulose-7-phosphate:D-glyceraldehyde-3-phosphate, EC 2.2.1.1
   ribose-5-phosphate + Aminofructose 6-phosphate -> Sedoheptulose7-phosphate + Iminoerythrose 4-phosphate  (cytosol)
Subsystem: Biosynthesis of ansamycins

1. alcohol:NAD+ oxidoreductase, EC 1.1.1.1
   NADH + H+ + 1-Naphthaldehyde -> NAD + 1-Naphthalenemethanol  (cytosol)
2. alcohol:NAD+ oxidoreductase, EC 1.1.1.1
   NADH + H+ + 2-Naphthaldehyde -> NAD + (2-Naphthyl)methanol  (cytosol)
Subsystem: Naphthalene degradation

1. 1,2-Dihydronaphthalene-1,2-diol dehydrogenase, EC 1.3.1.20
   NADP + 1,2-Dihydronaphthalene-1,2-diol -> NADPH + H+ + 1,2-Naphthalenediol  (cytosol)
Subsystem: Metabolism of xenobiotics by cytochrome P450

1. S-adenosyl-L-methionine:precorrin-1 C-methyltransferase, EC 2.1.1.107
   S-Adenosyl-homocysteine + H+ + Precorrin 2 -> S-Adenosyl-L-methionine + Precorrin 1  (cytosol)
2. S-adenosyl-L-methionine:uroporphyrinogen-III C-methyltransferase, EC 2.1.1.107
   S-Adenosyl-homocysteine + H+ + Precorrin 1 -> S-Adenosyl-L-methionine + UroporphyrinogenIII  (cytosol)
Subsystem: adenosylcobalamin biosynthesis II (aerobic)

1. formyl-CoA:oxalate CoA-transferase, EC 2.8.3.16
   Oxalate + Formyl-CoA <-> Formate + Oxalyl-CoA  (cytosol)
Subsystem: oxalate degradation II

1. 4-hydroxyphenylacetate carboxy-lyase, EC 4.1.1.83
   H+ + 4-Hydroxyphenylacetate -> CO2 + p-Cresol  (cytosol)
Subsystem: L-tyrosine degradation IV (to 4-methylphenol)

1. fatty-acid--CoA ligase (tetradecanoate), EC 6.2.1.3
   ATP + CoA + H+ + Myristic acid -> PPi + AMP + Myristoyl-CoA  (cytosol)
Subsystem: long-chain fatty acid activation

1. GDPmannose:dolichyl-phosphate O-beta-D-mannosyltransferase, EC 2.4.1.83
   GDP-mannose + Dolichyl phosphate <-> GDP + Dolichyl phosphate D-mannose  (cytosol)
Subsystem: N-Glycan biosynthesis

1. S-(5-deoxy-D-ribos-5-yl)-L-homocysteine homocysteine-lyase, EC 4.4.1.21
   S-Ribosylhomocysteine -> Homocysteine + 4-5-dihydroxy-2-3-pentanedione  (cytosol)
Subsystem: S-adenosyl-L-methionine cycle I

1. Acetyl-CoA:1-alkyl-sn-glycero-3-phosphate 2-O-acetyltransferase, EC 2.3.1.51
   Acyl-CoA + 1-Alkyl-sn-glycero-3-phosphate -> CoA + 2-Acyl-1-alkyl-sn-glycero-3-phosphate  (cytosol)
Subsystem: Ether lipid metabolism

1. N-Acetyl-D-galactosaminyl-(N-acetylneuraminyl)-D-galactosyl-D-, EC 3.2.1.52
   H2O + GM2 -> N-Acetyl-D-chondrosamine + GM3  (cytosol)
Subsystem: Glycosphingolipid biosynthesis - ganglio series

1. Penicillin hydrolase, EC 3.5.2.6
   H2O + Penam -> H+ + Penicilloic acid  (cytosol)
Subsystem: Penicillin and cephalosporin biosynthesis

1. rxn07456, EC 6.3.5.5
   2 ATP + NH3 + H2CO3 -> 2 ADP + Phosphate + H+ + Carbamoylphosphate  (cytosol)
Subsystem: UREA CYCLE

1. D-Ala-D-Ala dipeptidase, EC 3.4.13.22, 3.4.17.14
   H2O + Ala-Ala <-> 2 D-Alanine  (cytosol)
Subsystem: vancomycin resistance I

1. rxn07573, EC 1.1.1.-
   NADPH + H+ + 3-Oxostearoyl-CoA -> NADP + 3-Hydroxystearoyl-CoA  (cytosol)
Subsystem: Biosynthesis of unsaturated fatty acids

1. ATP:lipoate adenylyltransferase, EC 2.7.7.63
   ATP + H+ + Lipoate <-> PPi + Lipoyl-AMP  (cytosol)
2. rxn07585, EC 2.7.7.63
   Lipoyl-AMP + Apoprotein -> AMP + H+ + Protein N6-(lipoyl)lysine  (cytosol)
Subsystem: Lipoic acid metabolism

1. 3-hydroxy-5-methylhex-4-enoyl-CoA hydro-lyase, EC 4.2.1.17
   H2O + (2E)-5-Methylhexa-2,4-dienoyl-CoA -> 3-Hydroxy-5-methylhex-4-enoyl-CoA  (cytosol)
Subsystem: Geraniol degradation

1. enoyl-[acyl-carrier-protein] reductase (NADH) (n-C16:0), EC 1.3.1.9
   NADH + H+ + (2E)-Hexadecenoyl-[acp] -> NAD + Palmitoyl-ACP  (cytosol)
2. fatty-acyl-ACP hydrolase, EC 3.1.2.14
   H2O + Palmitoyl-ACP -> H+ + Palmitate + ACP  (cytosol)
Subsystem: superpathway of fatty acid biosynthesis II (plant)

1. Spermidine acetyltransferase, EC 2.3.1.57
   Acetyl-CoA + Spermidine -> CoA + H+ + N1-Acetylspermidine  (cytosol)
Subsystem: spermine and spermidine degradation I

1. stearoyl-glycerol-3-phosphate O-acyltransferase, EC 2.3.1.15
   Glycerol-3-phosphate + strcoa -> CoA + 1-octadecanoyl-sn-glycerol 3-phosphate  (cytosol)
Subsystem: superpathway of phospholipid biosynthesis I (bacteria)

1. beta-D-glucuronoside glucuronosohydrolase, EC 3.2.1.31
   H2O + Luteolin 7-O-[beta-D-glucuronosyl-(1->2)-beta-D-glucuronide]-4'-O-beta-D- glucuronide -> Glucuronate + Luteolin 7-O-beta-D-diglucuronide  (cytosol)
Subsystem: Flavone and flavonol biosynthesis

1. 1,5-anhydro-D-mannitol:NADP+ oxidoreductase, EC 1.1.1.292
   NADPH + H+ + 1,5-Anhydro-D-fructose -> NADP + 1,5-Anhydro-D-mannitol  (cytosol)
Subsystem: 1,5-anhydrofructose degradation

1. S-sulfanylglutathione:oxygen oxidoreductase, EC 1.13.11.18
   H2O + O2 + S-Sulfanylglutathione -> GSH + Sulfite  (cytosol)
Subsystem: sulfide oxidation III (persulfide dioxygenase)

1. trans-3-Chloro-2-propene-1-ol:NAD+ oxidoreductase, EC 1.1.1.1
   NAD + trans-3-Chloro-2-propene-1-ol <-> NADH + H+ + 3-Chloroallyl aldehyde  (cytosol)
2. cis-3-Chloro-2-propene-1-ol:NAD+ oxidoreductase, EC 1.1.1.1
   NAD + cis-3-Chloro-2-propene-1-ol <-> NADH + H+ + cis-3-Chloroallyl aldehyde  (cytosol)
Subsystem: Chloroalkane and chloroalkene degradation

1. 2-dehydro-L-idonate:NADP+ 5-oxidoreductase, EC 1.1.1.274
   NADP + L-Sorbosonate <-> NADPH + H+ + 2,5-diketo-D-gluconate  (cytosol)
Subsystem: ketogluconate metabolism

1. ATP synthase (four protons for one ATP) (periplasm), EC 3.6.3.14, 7.1.2.2
   ADP [cytosol] + Phosphate [cytosol] + 4 H+ [extracellularC] -> H2O [cytosol] + ATP [cytosol] + 3 H+ [cytosol]
Subsystem: ATP biosynthesis

1. 4-Methyl-2-oxopentanoate:NAD+ oxidoreductase, EC 1.2.1.25
   ADP + Phosphate + Isovaleryl-CoA -> ATP + CoA + Isovaleric acid  (cytosol)
Subsystem: L-leucine degradation I